A KEGG organism pathway
Organism: Sphingobium indicum UT26S (Prokaryotes > Bacteria > Alphaproteobacteria > Sphingobium)
Derived from the reference map by orthology, which does not show that the pathway is active here.

Interactions and regulation (reference wiring, genes placed by orthology)
SJA_C1-10750 [ptsH] activates SJA_C1-10760 [manXa] by phosphorylation.
SJA_C1-10760 [manXa] is linked to D-Mannose 6-phosphate (relation type not given).
D-Mannose is linked to SJA_C1-10760 [manXa] (relation type not given).
Nitrogen is linked to ptsN (relation type not given).

Genes
SJA_C1-10750: PTS HPr-related protein [K02784]
SJA_C1-10760: PTS mannose-specific IIA component [K02793; EC 2.7.1.191]
ptsP (SJA_C1-24710): phosphotransferase system enzyme I [K08484; EC 2.7.3.9]
ptsN (SJA_C1-00070): PTS system nitrogen regulatory IIA component [K02806; EC 2.7.1.-]

The pathway described above: Phosphotransferase system (PTS) - Sphingobium indicum UT26S
KEGG pathway sjp02060
Class: Environmental Information Processing > Membrane transport
